Acylcarnitine 7-(3,4-dimethyl-5-pentylfuran-2-yl)heptanoylcarnitine (SMP0123575, PW125031)

Organism: Homo sapiens
Category: Metabolic

Reactions among these elements:
1. Malonyl-CoA => Acetyl-CoA + Carbon dioxide; enzyme: Malonyl-CoA decarboxylase, mitochondrial (MLYCD)
2. Acetyl-CoA + L-Carnitine <=> L-Acetylcarnitine + Coenzyme A; enzyme: Carnitine O-acetyltransferase (CRAT)
3. L-Acetylcarnitine + L-Carnitine => Acetyl-CoA + Coenzyme A; enzyme: Carnitine O-acetyltransferase (CRAT)
4. Acetyl-CoA => Malonyl-CoA; enzyme: Acetyl-CoA carboxylase 1 (ACACA)

Proteins:
Carnitine O-palmitoyltransferase 1, liver isoform (CPT1A, P50416); Long-chain fatty acid transport protein 1 (SLC27A1, Q6PCB7); Mitochondrial carnitine/acylcarnitine carrier protein (SLC25A20, O43772); Long-chain-fatty-acid--CoA ligase 1 (ACSL1, P33121); Acetyl-CoA carboxylase 1 (ACACA, Q13085); Malonyl-CoA decarboxylase, mitochondrial (MLYCD, O95822); Carnitine O-palmitoyltransferase 2, mitochondrial (CPT2, P23786); Carnitine O-acetyltransferase (CRAT, P43155); Transporter

Genes in the diagram:
SLC22A5

Compounds and other labels in the diagram:
7-(3,4-dimethyl-5-pentylfuran-2-yl)heptanoic acid; Acetyl-CoA; Adenosine monophosphate; Adenosine triphosphate; Biotin; Carbon dioxide; Coenzyme A; Fatty Acids; L-Acetylcarnitine; L-Carnitine; Magnesium; Malonyl-CoA; Manganese; Pyrophosphate

Summary:
7-(3,4-dimethyl-5-pentylfuran-2-yl)heptanoylcarnitine is an acylcarnitine. The general role of acylcarnitines is to transport acyl-groups, organic acids and fatty acids, from the cytoplasm into the mitochondria so that they can be broken down to produce energy. As part of this process, 7-(3,4-dimethyl-5-pentylfuran-2-yl)heptanoic acid is first transported into the cell via the long-chain fatty acid transport protein 1 (FATP1). Once inside the cell it undergoes a reaction to form an acyl-CoA derivative called 7-(3,4-dimethyl-5-pentylfuran-2-yl)heptanoyl-CoA. This reaction is facilitated by the long-chain fatty-acid CoA ligase 1 protein, which adds a CoA moiety to appropriate acyl groups. Many acyl-CoA groups will then further react with other zwitterionic compounds such as carnitine (to form acylcarnitines) and amino acids (to form acyl amides). The carnitine needed to form acylcarnitines inside the cell is transported into the cell by the organic cation/carnitine transporter 2. In forming an acylcarnitine derivative, 7-(3,4-dimethyl-5-pentylfuran-2-yl)heptanoyl-CoA reacts with L-carnitine to form 7-(3,4-dimethyl-5-pentylfuran-2-yl)heptanoylcarnitine. This reaction is catalyzed by carnitine O-palmitoyltransferase. This enzyme resides in the mitochondrial outer membrane. While this reaction takes place, the 7-(3,4-dimethyl-5-pentylfuran-2-yl)heptanoylcarnitine is moved into the mitochondrial intermembrane space. Following the reaction, the newly synthesized acylcarnitine is transported into the mitochondrial matrix by a mitochondrial carnitine/acylcarnitine carrier protein found in the mitochondrial inner membrane. Once in the matrix, 7-(3,4-dimethyl-5-pentylfuran-2-yl)heptanoylcarnitine can react with the carnitine O-palmitoyltransferase 2 enzyme found in the mitochondrial inner membrane to once again form 7-(3,4-dimethyl-5-pentylfuran-2-yl)heptanoyl-CoA and L-carnitine. 7-(3,4-dimethyl-5-pentylfuran-2-yl)heptanoyl-CoA then enters into the mitochondrial beta-oxidation pathway to form aceytl-CoA. Acetyl-CoA can go on to enter the TCA cycle, or it can react with L-carnitine to form L-acetylcarnitine in a reaction catalyzed by Carnitine O-acetyltransferase. This reaction can occur in both directions, and L-acetylcarnitine and CoA can react to form acetyl-CoA and L-carnitine in certain circumstances. Finally, acetyl-CoA in the cytosol can be catalyzed by acetyl-CoA carboxylase 1 to form malonyl-CoA, which inhibits the action of carnitine O-palmitoyltransferase 1, thereby preventing 7-(3,4-dimethyl-5-pentylfuran-2-yl)heptanoylcarnitine from forming and thereby preventing it from being transported into the mitochondria.

References:
PMID 1607358, PMID 8584017, PMID 14702039, PMID 12189492, PMID 7892212